Cholesterol biosynthesis III (via desmosterol)

Organism: Cannabis sativa subsp. indica
Source: Plant Reactome R-CSK-1119439; GO: obsolete cholesterol biosynthetic process via desmosterol (GO:0033489)

Inferred computationally, by protein orthology, from the curated rice pathway; names of forms and residue numbers follow that pathway's proteins.

Part of: Fatty acid and lipid metabolism

Steps, following the curated links (steps without a link are placed after those that make their inputs):

1. 4,4-dimethyl-5alpha-cholesta-8,24-dien-3-beta-ol+NAD(P)H+O2->4alpha-hydroxymethyl-4beta-methyl-5alpha-cholesta-8,24-dien-3beta-ol+NAD(P)++H2O
Equation: 4,4-dimethyl-5alpha-cholesta-8,24-dien-3-beta-ol + NAD(P)H + O2 => 4alpha-hydroxymethyl-4beta-methyl-5alpha-cholesta-8,24-dien-3beta-ol + NAD(P)+ + H2O
Compartment: cytosol
Where:
  NAD(P)H = any of NADH, NADPH
  NAD(P)+ = any of NAD+, NADP+
Next: step 2

2. 4alpha-hydroxymethyl-4beta-methyl-5alpha-cholesta-8,24-dien-3beta-ol+NAD(P)H+O2->4alpha-formyl-4beta-methyl-5alpha-cholesta-8,24-dien-3beta-ol+NAD(P)++H2O
Equation: 4alpha-hydroxymethyl-4beta-methyl-5alpha-cholesta-8,24-dien-3beta-ol + O2 + NAD(P)H => 4alpha-formyl-4beta-methyl-5alpha-cholesta-8,24-dien-3beta-ol + NAD(P)+ + 2 H2O
Compartment: cytosol
Next: step 3

3. 4alpha-formyl-4beta-methyl-5alpha-cholesta-8,24-dien-3beta-ol+NAD(P)H+O2->4alpha-carboxy-4beta-methyl-5alpha-cholesta-8,24-dien-3beta-ol+NAD(P)++H2O
Equation: 4alpha-formyl-4beta-methyl-5alpha-cholesta-8,24-dien-3beta-ol + NAD(P)H + O2 => 4alpha-carboxy-4beta-methyl-5alpha-cholesta-8,24-dien-3beta-ol + NAD(P)+ + H2O
Compartment: cytosol
Enzyme or catalyst: PK10878.1, C-4 methylsterol oxidase activity (EC 1.14.18.9)

4. 4-alpha-methyl zymosterol+NAD(P)H+O2->4alpha-hydroxymethyl-5alpha-cholesta-8,24-dien-3beta-ol+NAD(P)++H2O
Equation: 4-alpha-methyl zymosterol + NAD(P)H + O2 => 4alpha-hydroxymethyl-5alpha-cholesta-8,24-dien-3beta-ol + NAD(P)+ + H2O
Compartment: cytosol
Next: step 5

5. 4alpha-hydroxymethyl-5alpha-cholesta-8,24-dien-3beta-ol+NAD(P)H+O2->4alpha-formyl-5alpha-cholesta-8,24-dien-3beta-ol+NAD(P)++H2O
Equation: 4alpha-hydroxymethyl-5alpha-cholesta-8,24-dien-3beta-ol + NAD(P)H + O2 => 4alpha-formyl-5alpha-cholesta-8,24-dien-3beta-ol + NAD(P)+ + 2 H2O
Compartment: cytosol
Next: step 6

6. 4alpha-formyl-5alpha-cholesta-8,24-dien-3beta-ol+NAD(P)H+O2->4alpha-carboxy-5alpha-cholesta-8,24-dien-3beta-ol+NAD(P)++H2O
Equation: 4alpha-formyl-5alpha-cholesta-8,24-dien-3beta-ol + NAD(P)H + O2 => 4alpha-carboxy-5alpha-cholesta-8,24-dien-3beta-ol + NAD(P)+ + H2O
Compartment: cytosol

7. zymosterol->5alpha-cholesta-7,24-dien-3beta-ol
Equation: ZSOL => 5alpha-cholesta-7,24-dien-3beta-ol
Compartment: cytosol
Enzyme or catalyst: PK14291.1, cholestenol delta-isomerase activity (EC 5.3.3.5)
Where:
  ZSOL = zymosterol

Members (2): PK10878.1, PK14291.1